L-proline degradation into L-glutamate in Azorhizobium caulinodans ORS 571

Class: Amino-acid degradation. Proteins placed by automatic annotation (unreviewed entries).

Sub-pathway: L-glutamate from L-proline
Step 2 of 2: L-glutamate gamma-semialdehyde dehydrogenase (EC 1.2.1.88); proline dehydrogenase (EC 1.5.5.2). Genes: AZC_0031 (A8IG36)
  L-glutamate 5-semialdehyde + NAD(+) + H2O = L-glutamate + NADH + 2 H(+) [RHEA:30235]
  L-proline + a quinone = (S)-1-pyrroline-5-carboxylate + a quinol + H(+) [RHEA:23784]
